Organism: Setaria italica
Source: MapMan bin assignment (PLAZA 5.0)

Genes assigned to this bin (2):
- Seita.6G223200
- Seita.9G501200

MapMan bin: RNA processing > RNA modification > N6-threonylcarbamoylation > threonylcarbamoyl-AMP synthase (SUA5)
Identifier: 16.5.2.1
Parent bin: RNA processing > RNA modification > N6-threonylcarbamoylation
